Organism: Streptomyces viridochromogenes DSM 40736. Proteins placed by automatic annotation (unreviewed entries).

Member: CDP-diacylglycerol--glycerol-3-phosphate 1-phosphatidyltransferase (EC 2.7.8.5). Genes: SSQG_05788 (D9WY58)
  a CDP-1,2-diacyl-sn-glycerol + sn-glycerol 3-phosphate = a 1,2-diacyl-sn-glycero-3-phospho-(1'-sn-glycero-3'-phosphate) + CMP + H(+) [RHEA:12593]
Other members. Genes: SSQG_01261 (D9XI27)

Pathway: phospholipid metabolism (lipid metabolism) in Streptomyces viridochromogenes DSM 40736.
